L-leucine biosynthesis in Flavonifractor plautii 1_3_50AFAA

Class: Amino-acid biosynthesis. Proteins placed by automatic annotation (unreviewed entries).

Sub-pathway: L-leucine from 3-methyl-2-oxobutanoate
Step 1 of 4: 2-isopropylmalate synthase (EC 2.3.3.13). Genes: leuA (HMPREF9460_01754, A0A096B9F4)
  3-methyl-2-oxobutanoate + acetyl-CoA + H2O = (2S)-2-isopropylmalate + CoA + H(+) [RHEA:21524]
Step 2 of 4: 3-isopropylmalate dehydratase (EC 4.2.1.33). Genes: leuD (HMPREF9460_01530, A0A096B9H7), leuC (HMPREF9460_01531, A0A096CLM3)
  (2R,3S)-3-isopropylmalate = (2S)-2-isopropylmalate [RHEA:32287]
Step 3 of 4: 3-isopropylmalate dehydrogenase (EC 1.1.1.85). Genes: HMPREF9460_03209 (A0A096B4X1), leuB (HMPREF9460_01529, A0A096B9F3)
  (2R,3S)-3-isopropylmalate + NAD(+) = 4-methyl-2-oxopentanoate + CO2 + NADH [RHEA:32271]
Step 4 of 4: branched-chain-amino-acid transaminase (EC 2.6.1.42). Genes: HMPREF9460_03227 (A0A096CGH6)
  L-isoleucine + 2-oxoglutarate = (S)-3-methyl-2-oxopentanoate + L-glutamate [RHEA:24801]
  L-valine + 2-oxoglutarate = 3-methyl-2-oxobutanoate + L-glutamate [RHEA:24813]
  L-leucine + 2-oxoglutarate = 4-methyl-2-oxopentanoate + L-glutamate [RHEA:18321]
